Coenzyme A biosynthesis in Thermodesulfobacterium geofontis OPF15

Class: Cofactor biosynthesis. Proteins placed by automatic annotation (unreviewed entries).

Sub-pathway: CoA from (R)-pantothenate
Step 1 of 5: pantothenate kinase (EC 2.7.1.33). Genes: coaX (TOPB45_1471, F8C4U9)
  (R)-pantothenate + ATP = (R)-4'-phosphopantothenate + ADP + H(+) [RHEA:16373]
Step 3 of 5: phosphopantothenoylcysteine decarboxylase (EC 4.1.1.36); phosphopantothenate--cysteine ligase (CTP) (EC 6.3.2.5). Genes: coaBC (TOPB45_0422, F8C3Y8)
  N-[(R)-4-phosphopantothenoyl]-L-cysteine + H(+) = (R)-4'-phosphopantetheine + CO2 [RHEA:16793]
  (R)-4'-phosphopantothenate + L-cysteine + CTP = N-[(R)-4-phosphopantothenoyl]-L-cysteine + CMP + diphosphate + H(+) [RHEA:19397]
Step 4 of 5: pantetheine-phosphate adenylyltransferase (EC 2.7.7.3). Genes: coaD (TOPB45_1207, F8C1W8)
  (R)-4'-phosphopantetheine + ATP + H(+) = 3'-dephospho-CoA + diphosphate [RHEA:19801]
Step 5 of 5: dephospho-CoA kinase (EC 2.7.1.24). Genes: coaE (TOPB45_0158, F8C461)
  3'-dephospho-CoA + ATP = ADP + CoA + H(+) [RHEA:18245]
